A KEGG organism pathway
Organism: Ovis aries (sheep) (Eukaryotes > Animals > Mammals > Artiodactyla)
Projected from a reference pathway through KEGG orthologs, so not all of it need apply to this organism.

## Reactions
  beta-Carotene => Retinal. beta-Carotene + Oxygen <=> 2 Retinal (R00032, EC 1.13.11.63). Catalysed by beta-carotene 15,15'-dioxygenase: BCO1 (101121875).
  Retinal => Retinoate. Retinal + NAD+ + H2O <=> Retinoate + NADH + H+ (R02123, EC 1.2.1.36). Catalysed by retinal dehydrogenase: ALDH1A3 (101109831), ALDH1A2 (101117509), ALDH1A1 (443343).
  Retinoate => all-trans-Retinoyl-beta-glucuronide. Retinoate + UDP-glucuronate <=> all-trans-Retinoyl-beta-glucuronide + UDP (R02902, EC 2.4.1.17). Catalysed by glucuronosyltransferase: UGT1A6 (100534643), UGT1A1 (100534644), UGT1A3 (100534645), UGT1A4 (100534646), UGT2B7 (100534650), 101116729, 101117163, 101117764, 101118189, 101118447, 101119393, 101119640, 101122788, 101123042, 114112219, 114115345, 121816013, UGT1A9 (442993).
  Retinoate => all-trans-18-Hydroxyretinoic acid. Retinoate + [Reduced NADPH---hemoprotein reductase] + Oxygen <=> all-trans-18-Hydroxyretinoic acid + [Oxidized NADPH---hemoprotein reductase] + H2O (R08390, EC 1.14.14.1, 1.14.14.-). Catalysed by cytochrome P450 family 1 subfamily A1: CYP1A1 (100170113); cytochrome P450 family 2 subfamily A: CYP2A13 (100568289); cytochrome P450 family 2 subfamily B: 105614373, 114117814, 114117992; cytochrome P450 family 2 subfamily C: CYP2C19 (100534653), CYP2C18 (100568290), 101106641, 101107056, 101107486, 101120535; cytochrome P450 family 3 subfamily A: CYP3A24 (100170111), 101110202, 101110727, 114108597; long-chain fatty acid omega-monooxygenase: 101105610, 114114831, 114114832; cytochrome P450 family 26 subfamily A: 101103439; cytochrome P450 family 26 subfamily B: 101110922; cytochrome P450 family 26 subfamily C: 101104703.
  Retinoate => all-trans-5,6-Epoxyretinoic acid. Retinoate + NADPH + H+ + Oxygen <=> all-trans-5,6-Epoxyretinoic acid + NADP+ + H2O (R08391, EC 1.14.14.1). Catalysed by cytochrome P450 family 2 subfamily A: CYP2A13; cytochrome P450 family 2 subfamily B: 105614373, 114117814, 114117992; cytochrome P450 family 2 subfamily S1: 101122545; cytochrome P450 family 3 subfamily A: CYP3A24, 101110202, 101110727, 114108597.
  Retinoate => all-trans-4-Hydroxyretinoic acid. Retinoate + [Reduced NADPH---hemoprotein reductase] + Oxygen <=> all-trans-4-Hydroxyretinoic acid + [Oxidized NADPH---hemoprotein reductase] + H2O (R08392, EC 1.14.14.1, 1.14.14.-). Catalysed by cytochrome P450 family 1 subfamily A1: CYP1A1; cytochrome P450 family 1 subfamily A2: 101109214; cytochrome P450 family 2 subfamily A: CYP2A13; cytochrome P450 family 2 subfamily B: 105614373, 114117814, 114117992; cytochrome P450 family 2 subfamily C: CYP2C19, CYP2C18, 101106641, 101107056, 101107486, 101120535; cytochrome P450 family 2 subfamily S1: 101122545; cytochrome P450 family 2 subfamily W1: 105604882; cytochrome P450 family 3 subfamily A: CYP3A24, 101110202, 101110727, 114108597; cytochrome P450 family 26 subfamily A: 101103439; cytochrome P450 family 26 subfamily B: 101110922; cytochrome P450 family 26 subfamily C: 101104703.
  Retinal => Retinoate. Retinal + Oxygen + H2O <=> Retinoate + Hydrogen peroxide (R02125, EC 1.2.3.1). Catalysed by aldehyde oxidase: 101102548, 101104557, 101104808.
  11-cis-Retinal <=> 11-cis-Retinol. 11-cis-Retinol + NAD+ <=> 11-cis-Retinal + NADH + H+ (R03048, EC 1.1.1.315, 1.1.1.-). Catalysed by 11-cis-retinol dehydrogenase / 3alpha-hydroxysteroid dehydrogenase: RDH5 (101115199); retinol dehydrogenase 10: RDH10 (101116487).
  11-cis-Retinol => 11-cis-Retinyl palmitate. Palmitoyl-CoA + 11-cis-Retinol <=> CoA + 11-cis-Retinyl palmitate (R08381, EC 2.3.1.76). Catalysed by diacylglycerol O-acyltransferase 1: DGAT1 (100126245).
  11-cis-Retinol => 11-cis-Retinyl palmitate. Palmitoylphosphatidylcholine + 11-cis-Retinol <=> 11-cis-Retinyl palmitate + 2-Acyl-sn-glycero-3-phosphocholine (R08389, EC 2.3.1.135). Catalysed by phosphatidylcholine-retinol O-acyltransferase: LRAT (101104976), 114108650.
  11-cis-Retinal <=> 11-cis-Retinol. 11-cis-Retinol + NADP+ <=> 11-cis-Retinal + NADPH + H+ (R08380, EC 1.1.1.-). Catalysed by retinol dehydrogenase 10: RDH10; retinol dehydrogenase 11: RDH11 (101115127).
  9-cis-Retinol <=> 9-cis-Retinal. 9-cis-Retinol + NAD+ <=> 9-cis-Retinal + NADH + H+ (R08382, EC 1.1.1.315). Catalysed by 11-cis-retinol dehydrogenase / 3alpha-hydroxysteroid dehydrogenase: RDH5.
  9-cis-Retinal => 9-cis-Retinoic acid. 9-cis-Retinal + Oxygen + H2O <=> 9-cis-Retinoic acid + Hydrogen peroxide (R08384, EC 1.2.3.1). Catalysed by aldehyde oxidase: 101102548, 101104557, 101104808.
  9-cis-Retinal => 9-cis-Retinoic acid. 9-cis-Retinal + NAD+ + H2O <=> 9-cis-Retinoic acid + NADH + H+ (R08385, EC 1.2.1.36). Catalysed by retinal dehydrogenase: ALDH1A3, ALDH1A2, ALDH1A1.
  9-cis-Retinol <=> 9-cis-Retinal. 9-cis-Retinol + NADP+ <=> 9-cis-Retinal + NADPH + H+ (R08383, EC 1.1.1.-). Catalysed by dehydrogenase/reductase SDR family member 4: 101119050; retinol dehydrogenase 11: RDH11; retinol dehydrogenase 12: RDH12 (101115797).
  Retinol <=> Retinal. Retinol + NAD+ <=> Retinal + NADH + H+ (R02124, EC 1.1.1.1, 1.1.1.105). Catalysed by S-(hydroxymethyl)glutathione dehydrogenase / alcohol dehydrogenase: 101112223; retinol dehydrogenase / 3alpha-hydroxysteroid dehydrogenase: DHRS9 (101120807); retinol dehydrogenase 16: 101104222; 17beta-estradiol 17-dehydrogenase / all-trans-retinol dehydrogenase (NAD+) / 3alpha(17beta)-hydroxysteroid dehydrogenase (NAD+): 101105400; alcohol dehydrogenase 1/7: 101111713, 101111965; alcohol dehydrogenase 6: 114115282, 114115283; alcohol dehydrogenase 4: 105605730, 105605903; all-trans-retinol dehydrogenase (NAD+): SDR16C5 (100302354); dehydrogenase/reductase SDR family member 7C: DHRS7C (101110775).
  Retinol => Retinyl ester. Acyl-CoA + Retinol <=> CoA + Retinyl ester (R02366, EC 2.3.1.76). Catalysed by diacylglycerol O-acyltransferase 1: DGAT1; diacylglycerol O-acyltransferase 2-like protein 4: AWAT2 (101121241).
  Retinyl ester => Retinol. Retinyl palmitate + H2O <=> Retinol + Hexadecanoic acid (R02368, EC 3.1.1.-). Catalysed by patatin-like phospholipase domain-containing protein 4: 101117303.
  Retinol <=> Retinyl palmitate. Palmitoyl-CoA + Retinol <=> CoA + Retinyl palmitate (R02367, EC 2.3.1.76). Catalysed by diacylglycerol O-acyltransferase 1: DGAT1; diacylglycerol O-acyltransferase 2-like protein 4: AWAT2.
  Retinol => all-trans-13,14-Dihydroretinol. all-trans-13,14-Dihydroretinol + Acceptor <=> Retinol + Reduced acceptor (R07163, EC 1.3.99.23). Catalysed by all-trans-retinol 13,14-reductase: RETSAT (101123106).
  Retinol <=> Retinal. Retinol + NADP+ <=> Retinal + NADPH + H+ (R08379, EC 1.1.1.300, 1.1.1.-). Catalysed by short-chain dehydrogenase/reductase 3: DHRS3 (101109288); dehydrogenase/reductase SDR family member 4: 101119050; retinol dehydrogenase 8: RDH8 (101111015); retinol dehydrogenase 10: RDH10; retinol dehydrogenase 11: RDH11; retinol dehydrogenase 12: RDH12; retinol dehydrogenase 13: RDH13 (101122882).
  Retinol => Retinyl ester. Phosphatidylcholine + Retinol <=> 2-Acyl-sn-glycero-3-phosphocholine + Retinyl ester (R08387, EC 2.3.1.135). Catalysed by phosphatidylcholine-retinol O-acyltransferase: LRAT, 114108650.
  Retinyl ester => 11-cis-Retinol. Retinyl ester + H2O <=> 11-cis-Retinol + Fatty acid (R08388, EC 3.1.1.64). Catalysed by retinoid isomerohydrolase / lutein isomerase: RPE65 (101116520).
  Retinol => all-trans-3,4-Didehydroretinol. Retinol + 2 Reduced adrenal ferredoxin + 2 H+ + Oxygen <=> all-trans-3,4-Didehydroretinol + 2 Oxidized adrenal ferredoxin + 2 H2O (R11952, EC 1.14.19.53). Catalysed by all-trans-retinol 3,4-desaturase: 101118856.

The pathway described above: Retinol metabolism - Ovis aries (sheep)
KEGG pathway oas00830
Class: Metabolism > Metabolism of cofactors and vitamins
